One subsystem of fwgem Scytosiphon promiscuus MALE, a genome-scale metabolic model of Scytosiphon promiscuus: 4 reactions and 10 genes.

reaction | equation | compartment | EC | gene rule | PMID
ATP:selenide, water phosphotransferase | H2O + selenide + ATP => selenophosphate + phosphate + AMP | cytosol | - | S_promiscuus_M_contig2_4977_1 | -
MMPSepSecS | an O-phospho-L-seryl-[tRNASec] + selenophosphate + H2O => an L-selenocysteinyl-[tRNAsec] + 2 phosphate | cytosol | - | S_promiscuus_M_contig4_12041_1 | -
RXN0-2161 | a tRNAsec + ATP + L-serine => an L-seryl-[tRNAsec] + diphosphate + AMP | cytosol | - | (S_promiscuus_M_contig2_5029_1) or (S_promiscuus_M_contig22_6412_1) or (S_promiscuus_M_contig4_12174_1) or (S_promiscuus_M_contig30_9577_1) or (S_promiscuus_M_contig55_15568_1) or (S_promiscuus_M_contig32_10137_1) or (S_promiscuus_M_contig10_766_1) | -
ATP:L-seryl-tRNASec O-phosphotransferase | an L-seryl-[tRNAsec] + ATP <=> an O-phospho-L-seryl-[tRNASec] + ADP + H+ | cytosol | - | S_promiscuus_M_contig31_10073_1 | -

Subsystem: L-selenocysteine biosynthesis II (archaea and eukaryotes)